Vesicle trafficking > post-Golgi trafficking > vesicle tethering > GARP/EARP complexes > GARP-specific component VPS54
Salvia bowleyana, MapMan bin assignment (PLAZA 5.0)

Identifier: 22.3.4.8.4
Parent bin: Vesicle trafficking > post-Golgi trafficking > vesicle tethering > GARP/EARP complexes

Genes assigned to this bin (1):
- SalBow7G3129
